Organism: Cenchrus purpureus
Source: MapMan bin assignment (PLAZA 5.0)

Genes assigned to this bin (4):
GWHGAORA033979, GWHGAORA033074, GWHGAORA040957, GWHGAORA022260

MapMan bin: RNA processing > pre-mRNA splicing > U2-type-intron-specific major spliceosome > U4/U6 small nuclear ribonucleoprotein particle (snRNP) > protein factor (PRPF3)
Identifier: 16.2.1.3.1
Parent bin: RNA processing > pre-mRNA splicing > U2-type-intron-specific major spliceosome > U4/U6 small nuclear ribonucleoprotein particle (snRNP)
